Thymidylate biosynthesis in Amylolactobacillus amylophilus DSM 20533 JCM 1125

Genome GCF_001936335.1 (Bacilli); 3 of 7 orthologous groups present.

- Dut, dUTP pyrophosphatase (dUTPase) (COG0756; EC 3.6.1.23): LA20533_RS01965 (WP_056946527.1, 183 aa)
- ThyA, Thymidylate synthase (COG0207; EC 2.1.1.45): LA20533_RS07910 (WP_056946423.1, 323 aa)
- Tmk, Thymidylate kinase (COG0125; EC 2.7.4.9): LA20533_RS01795 (WP_056946489.1, 218 aa)
Not found in this genome: NrdD (COG1328), Dcd (COG0717), Dut2 (COG4508), ThyX (COG1351)
